Citrobacter cronae OT130

Carbohydrate-active enzymes of this genome, by CAZy family (locus or protein name [GenBank protein]).
Taxonomy ID: 1748967
Lineage: cellular organisms; Bacteria; Pseudomonadati; Pseudomonadota; Gammaproteobacteria; Enterobacterales; Enterobacteriaceae; Citrobacter; Citrobacter freundii complex
Glycoside Hydrolases (GH) in 57 proteins; GlycosylTransferases (GT) in 48 proteins; Carbohydrate Esterases (CE) in 5 proteins; Carbohydrate-Binding Modules (CBM) in 10 proteins

GH1 (4): NMD07_05765 [XEI80199.1]; NMD07_04655 (BglA) [XEI78711.1]; NMD07_00215 [XEI77903.1]; NMD07_07225 [XEI79185.1]
GH2 (2): NMD07_11065 [XEI79887.1]; NMD07_19195 [XEI76772.1]
GH3 (2): NMD07_09085 (BglX) [XEI79521.1]; NMD07_14900 (NagZ) [XEI75974.1]
GH4 (1): NMD07_14265 [XEI75859.1]
GH13 (4): NMD07_01005 (MalS) [XEI78040.1]; NMD07_12060 [XEI80063.1]; NMD07_10215 (AmyA) [XEI79728.1]; NMD07_22095 (TreC) [XEI77301.1]
GH18 (1): NMD07_14485 [XEI75900.1]
GH19 (1): NMD07_11260 [XEI79926.1]
GH23 (4): NMD07_04395 (MltC) [XEI78662.1]; NMD07_21395 (SltY) [XEI77176.1]; NMD07_06885 (MltF) [XEI79119.1]; NMD07_10985 (EmtA) [XEI79872.1]
GH23+CBM50+CBM50 (1): NMD07_20270 (MltD) [XEI76964.1]
GH24 (1): NMD07_01265 (fragment) [XEI78087.1]
GH30 (1): NMD07_22290 (SrfJ) [XEI77340.1]
GH31 (2): NMD07_24430 [XEI77727.1]; NMD07_00560 (YicI) [XEI77956.1]
GH32 (5): NMD07_19615 [XEI76848.1]; NMD07_19420 [XEI76815.1]; NMD07_03725 [XEI78541.1]; NMD07_19410 [XEI76813.1]; NMD07_03750 [XEI78544.1]
GH36 (1): NMD07_03715 [XEI78539.1]
GH37 (2): NMD07_01280 [XEI78089.1]; NMD07_11000 [XEI79875.1]
GH42 (1): NMD07_03680 [XEI78533.1]
GH43 (1): NMD07_20780 [XEI77055.1]
GH53 (1): NMD07_03675 [XEI78532.1]
GH65 (1): NMD07_12095 [XEI80070.1]
GH73 (1): NMD07_15290 (FlgJ) [XEI76046.1]
GH77 (1): NMD07_01745 (MalQ) [XEI78180.1]
GH88 (1): NMD07_13705 [XEI75759.1]
GH102 (1): NMD07_05130 (MltA) [XEI78797.1]
GH103 (1): NMD07_05840 (MltB) [XEI78931.1]
GH104 (1): NMD07_06495 [XEI79051.1]
GH105 (1): NMD07_10530 [XEI79786.1]
GH108 (1): NMD07_22900 [XEI77450.1]
GH127 (1): NMD07_00935 [XEI78027.1]
GH186 (2): NMD07_12430 [XEI80132.1]; NMD07_15450 (MdoG) [XEI80293.1]
GHnc (4): NMD07_00100 [XEI77880.1]; NMD07_01010 [XEI78041.1]; NMD07_25295 [XEI80424.1]; NMD07_15205 (YceG) [XEI76029.1]
GT2 (11): NMD07_04875 (PgaC) [XEI78751.1]; NMD07_00750 [XEI77992.1]; NMD07_09500 (WcaE) [XEI79598.1]; NMD07_09630 [XEI79622.1]; NMD07_09480 (WcaA) [XEI79594.1]; NMD07_08470 (ArnC) [XEI79403.1]; NMD07_12555 [XEI80154.1]; NMD07_15445 (MdoH) [XEI76074.1]; NMD07_00785 [XEI77999.1]; NMD07_09620 [XEI79620.1]; NMD07_06145 [XEI78987.1]
GT4 (7): NMD07_06155 [XEI78989.1]; NMD07_09640 [XEI79623.1]; NMD07_09525 (WcaI) [XEI79603.1]; NMD07_09555 (WcaL) [XEI79608.1]; NMD07_00720 [XEI77986.1]; NMD07_06150 [XEI78988.1]; NMD07_09645 [XEI79624.1]
GT5 (1): NMD07_01705 (GlgA) [XEI78172.1]
GT8 (3): NMD07_00740 [XEI77990.1]; NMD07_00735 [XEI77989.1]; NMD07_00730 [XEI77988.1]
GT9 (3): NMD07_00745 (RfaQ) [XEI77991.1]; NMD07_00760 (RfaC) [XEI77994.1]; NMD07_00765 (RfaF) [XEI77995.1]
GT19 (1): NMD07_20415 (LpxB) [XEI76987.1]
GT20 (1): NMD07_10415 (OtsA) [XEI79764.1]
GT25 (2): NMD07_20070 [XEI76927.1]; NMD07_20080 [XEI76929.1]
GT26 (1): NMD07_24820 (RffM) [XEI77789.1]
GT28 (1): NMD07_20880 (MurG) [XEI77075.1]
GT30 (1): NMD07_00715 (WaaA) [XEI77985.1]
GT32 (1): NMD07_20065 [XEI76926.1]
GT35 (3): NMD07_16540 (GlgP) [XEI76280.1]; NMD07_01740 (MalP) [XEI78179.1]; NMD07_01710 (GlgP) [XEI78173.1]
GT51 (4): NMD07_01845 (MrcA) [XEI78199.1]; NMD07_02775 (MtgA) [XEI78367.1]; NMD07_20595 (MrcB) [XEI77022.1]; NMD07_07105 (PbpC) [XEI79162.1]
GT56 (1): NMD07_24830 [XEI77791.1]
GT83 (1): NMD07_08455 (ArnT) [XEI79400.1]
GT119 (2): NMD07_20885 (FtsW) [XEI77076.1]; NMD07_17520 (MrdB) [XEI76457.1]
GT120 (1): NMD07_24825 (WzyE) [XEI77790.1]
GT121 (2): NMD07_09635 [XEI80230.1]; NMD07_00755 [XEI77993.1]
GTnc (1): NMD07_09490 (WcaC) [XEI79596.1]
CE4+GH153 (1): NMD07_04870 (PgaB) [XEI78750.1]
CE8 (1): NMD07_16890 [XEI76349.1]
CE9 (2): NMD07_17360 (NagA) [XEI76432.1]; NMD07_03165 (NagA) [XEI78439.1]
CE11 (1): NMD07_20850 (LpxC) [XEI77069.1]
CBM5+GH18 (2): NMD07_02135 [XEI78254.1]; NMD07_04020 [XEI78594.1]
CBM34+GH13 (1): NMD07_18845 (MalZ) [XEI76708.1]
CBM48+GH13 (2): NMD07_01690 (GlgB) [XEI78169.1]; NMD07_01695 (GlgX) [XEI78170.1]
CBM50 (4): NMD07_06025 (LysM) [XEI78963.1]; NMD07_10625 (MepM) [XEI79805.1]; NMD07_05420 (NlpD) [XEI78854.1]; NMD07_04745 (ActS) [XEI78727.1]